Organism: Candidatus Campylobacter infans. Proteins placed by automatic annotation (unreviewed entries).

Sub-pathway: D-glyceraldehyde 3-phosphate and glycerone phosphate from D-glucose
Step 2 of 4: glucose-6-phosphate isomerase (EC 5.3.1.9). Genes: pgi (CINF_0055, A0A7H9CH91)
  alpha-D-glucose 6-phosphate = beta-D-fructose 6-phosphate [RHEA:11816]
Step 4 of 4: fructose-bisphosphate aldolase (EC 4.1.2.13). Genes: fbaA (CINF_0447, A0A7H9CFW1)
  beta-D-fructose 1,6-bisphosphate = D-glyceraldehyde 3-phosphate + dihydroxyacetone phosphate [RHEA:14729]

Sub-pathway: D-glyceraldehyde 3-phosphate from glycerone phosphate
Step 1 of 1: triose-phosphate isomerase (EC 5.3.1.1). Genes: tpiA (CINF_1573, A0A7H9CLG2)
  D-glyceraldehyde 3-phosphate = dihydroxyacetone phosphate [RHEA:18585]

Sub-pathway: pyruvate from D-glyceraldehyde 3-phosphate
Step 2 of 5: phosphoglycerate kinase (EC 2.7.2.3). Genes: pgk (CINF_1574, A0A7H9CML3)
  (2R)-3-phosphoglycerate + ATP = (2R)-3-phospho-glyceroyl phosphate + ADP [RHEA:14801]
Step 3 of 5: phosphoglycerate mutase (2,3-diphosphoglycerate-dependent) (EC 5.4.2.11); phosphoglycerate mutase (2,3-diphosphoglycerate-independent) (EC 5.4.2.12). Genes: pgm (CINF_0045, A0A7H9CH83)
  (2R)-2-phosphoglycerate = (2R)-3-phosphoglycerate [RHEA:15901]
Step 4 of 5: phosphopyruvate hydratase (EC 4.2.1.11). Genes: eno (CINF_1753, A0A7H9CJP7)
  (2R)-2-phosphoglycerate = phosphoenolpyruvate + H2O [RHEA:10164]

Pathway: glycolysis (carbohydrate degradation) in Candidatus Campylobacter infans.
